Organism: Arabidopsis thaliana
Source: MapMan bin assignment (Mercator4 X4, Ensembl Plants 39)

Genes assigned to this bin (2):
- AT1G57720 (Translation elongation factor EF1B, gamma chain)
- AT1G09640 (Translation elongation factor EF1B, gamma chain)

MapMan bin: Protein biosynthesis > translation elongation > eEF1B eEF1A-GDP-recycling complex > eEF1B-gamma component
Identifier: 17.4.2.2
Parent bin: Protein biosynthesis > translation elongation > eEF1B eEF1A-GDP-recycling complex
